DNA replication in Rhizophagus irregularis DAOM 197198w

Class: Genetic information processing. Proteins placed by automatic annotation (unreviewed entries).

Member: ribonucleoside-diphosphate reductase (EC 1.17.4.1). Genes: RirG_248390 (A0A015IG18), RirG_081090 (A0A015LF60)
  a 2'-deoxyribonucleoside 5'-diphosphate + [thioredoxin]-disulfide + H2O = a ribonucleoside 5'-diphosphate + [thioredoxin]-dithiol [RHEA:23252]
